Lipoic acid metabolism in Photorhabdus luminescens subsp. laumondii (strain TT01)
Subsystem of Path2Models BMID000000141690, a genome-scale metabolic model of Photorhabdus luminescens subsp. laumondii (strain TT01). It holds 4 reactions and 2 genes.
The model assigns no subsystems; reactions are grouped by the KEGG pathway of their KEGG reaction, so a group may be only a fragment of its pathway. Arrows are two-way because the pipeline did not curate directions.

- 2 5'-deoxyadenosine + 2 L-methionine zwitterion + a [lipoyl-carrier protein] N6-lipoyl-L-lysine <=> 2 S-adenosyl-L-methionine + Protein N6-(octanoyl)lysine + 2 a sulfur acceptor in the intracellular. protein N6-(octanoyl)lysine:sulfur sulfurtransferase (EC 2.8.1.8), encoded by plu1291.
- apoprotein + octanoyl-[acyl-carrier protein] <=> Protein N6-(octanoyl)lysine + holo-[acyl-carrier protein] in the intracellular. octanoyl-[acp]:protein N6-octanoyltransferase (EC 2.3.1.181), encoded by plu1292.
- holo-[acyl-carrier protein] + a [lipoyl-carrier protein] N6-lipoyl-L-lysine <=> Lipoyl-[acp] + apoprotein in the intracellular. lipoyl-[acp]:protein N6-lipoyltransferase (EC 2.3.1.181), encoded by plu1292.
- 2 5'-deoxyadenosine + 2 L-methionine zwitterion + Lipoyl-[acp] <=> 2 S-adenosyl-L-methionine + 2 a sulfur acceptor + octanoyl-[acyl-carrier protein] in the intracellular. octanoyl-[acp]:sulfur sulfurtransferase (EC 2.8.1.8), encoded by plu1291.